RNA processing > RNA modification > mRNA polyadenylation > Cleavage and Polyadenylation Specificity Factor (CPSF) complex > phosphatase component Ssu72
Chenopodium quinoa, MapMan bin assignment (MapMan store resource 546)

Identifier: 16.2.2.2.10
Parent bin: RNA processing > RNA modification > mRNA polyadenylation > Cleavage and Polyadenylation Specificity Factor (CPSF) complex

Genes assigned to this bin (2):
- aur62017076-ra
- aur62036432-ra
